Sphingolipid metabolism in Plenodomus lingam JN3

Class: Lipid metabolism. Proteins placed by automatic annotation (unreviewed entries).

Member: sphingolipid 4-desaturase (EC 1.14.19.17). Genes: LEMA_P047300.1 (E5R554)
  an N-acylsphinganine + 2 Fe(II)-[cytochrome b5] + O2 + 2 H(+) = an N-acylsphing-4-enine + 2 Fe(III)-[cytochrome b5] + 2 H2O [RHEA:46544]
Other members. Genes: LEMA_P101390.1 (E5A0E8), LEMA_P010590.1 (E5ACS0), LEMA_P004640.1 (E5AEN8)
